Galactose metabolism in Paracoccus hibiscisoli

Class: Carbohydrate metabolism. Proteins placed by automatic annotation (unreviewed entries).

Member: UDP-glucose 4-epimerase (EC 5.1.3.2). Genes: galE (FA740_07460, A0A4U0QSY4)
  UDP-alpha-D-glucose = UDP-alpha-D-galactose [RHEA:22168]
